7,8-dihydroneopterin triphosphate biosynthesis in Asanoa ishikariensis

Class: Cofactor biosynthesis. Proteins placed by automatic annotation (unreviewed entries).

Sub-pathway: 7,8-dihydroneopterin triphosphate from GTP
Step 1 of 1: GTP cyclohydrolase I (EC 3.5.4.16). Genes: folE (SAMN05421684_0742, A0A1H3LHR0), folE2 (SAMN05421684_6914, A0A1H3UB73), folE (SAMN05421684_8172, A0A1H3UVE9)
  GTP + H2O = 7,8-dihydroneopterin 3'-triphosphate + formate + H(+) [RHEA:17473]
